Alanine, aspartate and glutamate metabolism in Streptococcus oriscaviae
Subsystem of 2781599.3 (emmamglass/ProbioticsAndWomensHealth), a genome-scale metabolic model of Streptococcus oriscaviae. It holds 14 reactions and 21 genes.
The model file names no subsystems; reactions are grouped by the subsystem or pathway that their identifiers have in BiGG, VMH, KEGG or MetaCyc, so a group may be only a fragment of its pathway.
Identifiers like sig:N596_04625 are KEGG genes, often of other species, which seem to stand in for this genome's matching genes.

reaction | equation | compartment | EC | gene rule | PMID
rxn00278_c: L-Alanine:NAD+ oxidoreductase (deaminating) | L-Alanine + H2O + NAD <=> NADH + NH3 + Pyruvate + H+ | cytosol | 1.4.1.1 | sig:N596_04625 | -
rxn38029_c: ALT | 2-Oxoglutarate + L-Alanine <=> Pyruvate + L-Glutamate | cytosol | 2.6.1.2 | srp:SSUST1_0353 or psyc:DABAL43B_0797 | -
rxn32371_c: Glucosamine--Fructose-6-Phosphate Aminotransferase (Isomerizing) | L-Glutamine + D-fructose-6-phosphate <=> L-Glutamate + D-Glucosamine phosphate | cytosol | 2.6.1.16 | spat:A0O21_04985 or pbj:VN24_15070 | -
rxn19836_c: Glutamate-Ammonia Ligase | ATP + NH3 + L-Glutamate => ADP + Phosphate + L-Glutamine + H+ | cytosol | 6.3.1.2 | srp:SSUST1_0171 | -
rxn30680_c: GLUN | H2O + L-Glutamine => NH3 + L-Glutamate | cytosol | 3.5.1.2, 3.5.1.38, 6.3.5.4 | ssb:SSUBM407_1095 or sst:SSUST3_0928 or haxi:HAALTHF_04080n or srq:SR187_5395 | -
rxn30355_c: 2-oxoglutarate-glutamate aminotransferase | 2-Oxoglutarate + L-Aspartate <=> L-Glutamate + Oxaloacetate | cytosol | 2.6.1.1 | tna:CTN_1319 | -
rxn27887_c: Glutamate Dehydrogenase 2 | H2O + NADP + L-Glutamate <=> NADPH + NH3 + 2-Oxoglutarate + H+ | cytosol | 1.4.1.3, 1.4.1.4 | ssq:SSUD9_0274 or str:Sterm_0793 | -
rxn27889_c: GOGAT | NADP + 2 L-Glutamate <=> NADPH + 2-Oxoglutarate + L-Glutamine + H+ | cytosol | 1.4.1.13 | str:Sterm_0793 | -
rxn00347_c: L-Aspartate ammonia-lyase | L-Aspartate <=> NH3 + Fumarate | cytosol | 3.5.1.38, 4.3.1.1 | nev:NTE_00759 | -
rxn27716_c: 2-(Nomega-L-arginino)succinate arginine-lyase (fumarate-forming) | L-Argininosuccinate <=> L-Arginine + Fumarate | cytosol | 4.3.2.1 | ste:STER_1791 | -
rxn30618_c: ASNN | L-Asparagine + H2O => NH3 + L-Aspartate | cytosol | 3.5.1.1, 3.5.1.38 | frc:KX01_641 or srp:SSUST1_0348 or lec:LGMK_02530 | -
rxn27717_c: ARGSS | ATP + L-Aspartate + Citrulline => PPi + AMP + 2 H+ + L-Argininosuccinate | cytosol | 6.3.4.5 | ssk:SSUD12_1988 | -
rxn00340_c: L-Aspartate:ammonia ligase (AMP-forming) | ATP + NH3 + L-Aspartate => PPi + AMP + 2 H+ + L-Asparagine | cytosol | 6.3.1.1, 6.3.5.4 | ssut:TL13_0500 | -
rxn05984_c: L-Asparagine:2-oxo-acid aminotransferase | 2-Oxo acid + L-Asparagine <=> 2-Oxosuccinamate + L-Amino acid | cytosol | 2.6.1.14 | ssb:SSUBM407_1252 | -